L-tryptophan biosynthesis in Bacteroides fluxus YIT 12057

Class: Amino-acid biosynthesis. Proteins placed by automatic annotation (unreviewed entries).

Sub-pathway: L-tryptophan from chorismate
Step 2 of 5: anthranilate phosphoribosyltransferase (EC 2.4.2.18). Genes: trpD (HMPREF9446_03608, F3PXW0)
  N-(5-phospho-beta-D-ribosyl)anthranilate + diphosphate = 5-phospho-alpha-D-ribose 1-diphosphate + anthranilate [RHEA:11768]
Step 3 of 5: phosphoribosylanthranilate isomerase (EC 5.3.1.24). Genes: trpF (HMPREF9446_03606, F3PXV8)
  N-(5-phospho-beta-D-ribosyl)anthranilate = 1-(2-carboxyphenylamino)-1-deoxy-D-ribulose 5-phosphate [RHEA:21540]
Step 4 of 5: indole-3-glycerol-phosphate synthase (EC 4.1.1.48). Genes: HMPREF9446_03607 (F3PXV9)
  1-(2-carboxyphenylamino)-1-deoxy-D-ribulose 5-phosphate + H(+) = (1S,2R)-1-C-(indol-3-yl)glycerol 3-phosphate + CO2 + H2O [RHEA:23476]
Step 5 of 5: tryptophan synthase (EC 4.2.1.20). Genes: HMPREF9446_01076 (F3PQS8), HMPREF9446_03604 (F3PXV6), trpB (HMPREF9446_03612, F3PXW4)
  (1S,2R)-1-C-(indol-3-yl)glycerol 3-phosphate + L-serine = D-glyceraldehyde 3-phosphate + L-tryptophan + H2O [RHEA:10532]
